Porphyrin metabolism - Vagococcus hydrophili
KEGG pathway vhy00860
Organism: Vagococcus hydrophili (Prokaryotes > Bacteria > Bacilli > Vagococcus)
Projected from a reference pathway through KEGG orthologs, so not all of it need apply to this organism.
Class: Metabolism > Metabolism of cofactors and vitamins

Cobalamin biosynthesis, anaerobic, uroporphyrinogen III => sirohydrochlorin => cobyrinate a,c-diamide (module M00924, complete in this genome):
1. Uroporphyrinogen III => Precorrin 2. 2 S-Adenosyl-L-methionine + Uroporphyrinogen III <=> 2 S-Adenosyl-L-homocysteine + Precorrin 2 (R03194, EC 2.1.1.107). Catalysed by uroporphyrinogen III methyltransferase / synthase: cobA (G7082_09095).
2. Precorrin 2 => Sirohydrochlorin. Precorrin 2 + NAD+ <=> Sirohydrochlorin + NADH + H+ (R03947, EC 1.3.1.76). Catalysed by precorrin-2 dehydrogenase: G7082_09140.
3. Sirohydrochlorin => Cobalt-sirohydrochlorin. Sirohydrochlorin + Cobalt ion <=> Cobalt-sirohydrochlorin + 2 H+ (R05807, EC 4.99.1.3). Catalysed by sirohydrochlorin cobaltochelatase: G7082_09100.
4. Cobalt-sirohydrochlorin => Cobalt-factor III. Cobalt-sirohydrochlorin + S-Adenosyl-L-methionine <=> Cobalt-factor III + S-Adenosyl-L-homocysteine (R05808, EC 2.1.1.151). Catalysed by precorrin-2/cobalt-factor-2 C20-methyltransferase: G7082_09105.
5. Cobalt-factor III => Cobalt-precorrin 4. S-Adenosyl-L-methionine + Cobalt-factor III + Reduced acceptor <=> S-Adenosyl-L-homocysteine + Cobalt-precorrin 4 + Acceptor (R11580, EC 2.1.1.272). Catalysed by precorrin-3B C17-methyltransferase / cobalt-factor III methyltransferase: cobJ (G7082_09085).
6. Cobalt-precorrin 4 => Cobalt-precorrin 5A. Cobalt-precorrin 4 + S-Adenosyl-L-methionine <=> Cobalt-precorrin 5A + S-Adenosyl-L-homocysteine (R05810, EC 2.1.1.271). Catalysed by precorrin-4/cobalt-precorrin-4 C11-methyltransferase: G7082_09075.
7. Cobalt-precorrin 5A => Cobalt-precorrin 5B. Cobalt-precorrin 5A + H2O <=> Cobalt-precorrin 5B + Acetaldehyde (R07772, EC 3.7.1.12). Catalysed by cobalt-precorrin 5A hydrolase: G7082_09080.
8. Cobalt-precorrin 5B => Cobalt-precorrin 6. Cobalt-precorrin 5B + S-Adenosyl-L-methionine <=> Cobalt-precorrin 6 + S-Adenosyl-L-homocysteine (R07773, EC 2.1.1.195). Catalysed by cobalt-precorrin-5B (C1)-methyltransferase: G7082_09060.
9. Cobalt-precorrin 6 => Cobalt-dihydro-precorrin 6. Cobalt-precorrin 6 + NADH + H+ <=> Cobalt-dihydro-precorrin 6 + NAD+ (R05812, EC 1.3.1.106). Catalysed by precorrin-6A/cobalt-precorrin-6A reductase: cobK (G7082_09090).
10. Cobalt-dihydro-precorrin 6 => Cobalt-precorrin 7. Cobalt-dihydro-precorrin 6 + S-Adenosyl-L-methionine <=> Cobalt-precorrin 7 + S-Adenosyl-L-homocysteine + CO2 (R07774, EC 2.1.1.196). Catalysed by cobalt-precorrin-6B (C15)-methyltransferase: G7082_09070.
11. Cobalt-precorrin 7 => Cobalt-precorrin 8. Cobalt-precorrin 7 + S-Adenosyl-L-methionine <=> Cobalt-precorrin 8 + S-Adenosyl-L-homocysteine (R07775, EC 2.1.1.289). Catalysed by cobalt-precorrin-7 (C5)-methyltransferase: G7082_09065.
12. Cobalt-precorrin 8 <=> Cobyrinate (R05814, EC 5.4.99.60). Catalysed by precorrin-8X/cobalt-precorrin-8 methylmutase: G7082_09055.
13. Cobyrinate => Cob(II)yrinate a,c diamide. Cobyrinate + 2 L-Glutamine + 2 ATP + 2 H2O <=> Cob(II)yrinate a,c diamide + 2 L-Glutamate + 2 ADP + 2 Orthophosphate (R05815, EC 6.3.5.11). Catalysed by cobyrinic acid a,c-diamide synthase: G7082_09045.

Cobalamin biosynthesis, cobyrinate a,c-diamide => cobalamin (module M00122, partly present):
1. Cob(II)yrinate a,c diamide => Adenosyl cobyrinate a,c diamide. 2 ATP + 2 Cob(II)yrinate a,c diamide + [Reduced NADPH---hemoprotein reductase] <=> 2 Triphosphate + 2 Adenosyl cobyrinate a,c diamide + [Oxidized NADPH---hemoprotein reductase] (R12184, EC 2.5.1.17). Catalysed by cob(I)alamin adenosyltransferase: G7082_14480, G7082_00740, G7082_08930, G7082_09135.
2. Adenosyl cobyrinate a,c diamide => Adenosyl cobyrinate hexaamide. Adenosyl cobyrinate a,c diamide + 4 L-Glutamine + 4 ATP + 4 H2O <=> Adenosyl cobyrinate hexaamide + 4 L-Glutamate + 4 Orthophosphate + 4 ADP (R05225, EC 6.3.5.10). Catalysed by adenosylcobyric acid synthase: G7082_09130.
3. Adenosyl cobyrinate hexaamide => Adenosyl cobinamide. ATP + Adenosyl cobyrinate hexaamide + (R)-1-Aminopropan-2-ol <=> ADP + Orthophosphate + Adenosyl cobinamide (R07302, EC 6.3.1.10). Catalysed by adenosylcobinamide-phosphate synthase: cobD (G7082_09050).
4. Adenosyl cobinamide => Adenosyl cobinamide phosphate. Adenosyl cobinamide + ATP <=> Adenosyl cobinamide phosphate + ADP (R05221, EC 2.7.1.156). Catalysed by adenosylcobinamide kinase / adenosylcobinamide-phosphate guanylyltransferase: cobU (G7082_09175). Alternatively: Adenosyl cobinamide + GTP <=> Adenosyl cobinamide phosphate + GDP (R06558, EC 2.7.1.156). Catalysed by adenosylcobinamide kinase / adenosylcobinamide-phosphate guanylyltransferase: cobU.
- Alternative to steps 3-4: Adenosyl cobyrinate hexaamide => Adenosyl cobinamide phosphate. Adenosyl cobyrinate hexaamide + D-1-Aminopropan-2-ol O-phosphate + ATP <=> Adenosyl cobinamide phosphate + ADP + Orthophosphate (R06529, EC 6.3.1.10). Catalysed by adenosylcobinamide-phosphate synthase: cobD.
5. Adenosyl cobinamide phosphate => Adenosine-GDP-cobinamide. Adenosyl cobinamide phosphate + GTP <=> Adenosine-GDP-cobinamide + Diphosphate (R05222, EC 2.7.7.62). Catalysed by adenosylcobinamide kinase / adenosylcobinamide-phosphate guanylyltransferase: cobU.
6. New starting compound: Dimethylbenzimidazole => N1-(5-Phospho-alpha-D-ribosyl)-5,6-dimethylbenzimidazole. Reaction R04148. No gene is listed for this step.
7. N1-(5-Phospho-alpha-D-ribosyl)-5,6-dimethylbenzimidazole => alpha-Ribazole. N1-(5-Phospho-alpha-D-ribosyl)-5,6-dimethylbenzimidazole + H2O <=> alpha-Ribazole + Orthophosphate (R04594, EC 3.1.3.73). Catalysed by alpha-ribazole phosphatase: G7082_09185.
8. Adenosine-GDP-cobinamide + alpha-Ribazole => Cobamide coenzyme. Cobamide coenzyme + GMP <=> Adenosine-GDP-cobinamide + alpha-Ribazole (R05223, EC 2.7.8.26). Catalysed by adenosylcobinamide-GDP ribazoletransferase: cobS (G7082_09180).

Heme biosynthesis, plants and bacteria, glutamate => heme (module M00121, partly present):
1. L-Glutamate => L-Glutamyl-tRNA(Glu). Reaction R05578. No gene is listed for this step.
2. L-Glutamyl-tRNA(Glu) => (S)-4-Amino-5-oxopentanoate. L-Glutamyl-tRNA(Glu) + NADPH + H+ <=> (S)-4-Amino-5-oxopentanoate + tRNA(Glu) + NADP+ (R04109, EC 1.2.1.70). Catalysed by glutamyl-tRNA reductase: G7082_09145.
3. (S)-4-Amino-5-oxopentanoate => 5-Aminolevulinate. 5-Aminolevulinate <=> (S)-4-Amino-5-oxopentanoate (R02272, EC 5.4.3.8). Catalysed by glutamate-1-semialdehyde 2,1-aminomutase: hemL (G7082_09165).
4. 5-Aminolevulinate => Porphobilinogen. 2 5-Aminolevulinate <=> Porphobilinogen + 2 H2O (R00036, EC 4.2.1.24). Catalysed by porphobilinogen synthase: hemB (G7082_09160).
5. Porphobilinogen => Hydroxymethylbilane. 4 Porphobilinogen + H2O <=> Hydroxymethylbilane + 4 Ammonia (R00084, EC 2.5.1.61). Catalysed by hydroxymethylbilane synthase: hemC (G7082_09150).
6. Hydroxymethylbilane => Uroporphyrinogen III. Hydroxymethylbilane <=> Uroporphyrinogen III + H2O (R03165, EC 4.2.1.75). Catalysed by uroporphyrinogen-III synthase: G7082_09155; uroporphyrinogen III methyltransferase / synthase: cobA.
7. Uroporphyrinogen III => Coproporphyrinogen III. Reaction R03197. No gene is listed for this step.
8. Coproporphyrinogen III => Protoporphyrinogen IX. Coproporphyrinogen III + 2 S-Adenosyl-L-methionine <=> Protoporphyrinogen IX + 2 CO2 + 2 L-Methionine + 2 5'-Deoxyadenosine (R06895, EC 1.3.98.3). Catalysed by oxygen-independent coproporphyrinogen III oxidase: G7082_13885.
9. Protoporphyrinogen IX => Protoporphyrin. Reaction R03222 or R09489 or R12605. No gene is listed for this step.
10. Protoporphyrin => Heme. Protoporphyrin + Fe2+ <=> Heme + 2 H+ (R00310, EC 4.98.1.1). Catalysed by protoporphyrin/coproporphyrin ferrochelatase: hemH (G7082_11115).

Cobalamin biosynthesis, aerobic, uroporphyrinogen III => precorrin 2 => cobyrinate a,c-diamide (module M00925, partly present):
1. Uroporphyrinogen III => Precorrin 2. Reaction R03194 (cobA), as in step 1 of module M00924.
2. Precorrin 2 => Precorrin 3A. S-Adenosyl-L-methionine + Precorrin 2 <=> S-Adenosyl-L-homocysteine + Precorrin 3A + H+ (R03948, EC 2.1.1.130). Catalysed by precorrin-2/cobalt-factor-2 C20-methyltransferase: G7082_09105.
3. Precorrin 3A => Precorrin 3B. Reaction R05217. No gene is listed for this step.
4. Precorrin 3B => Precorrin 4. S-Adenosyl-L-methionine + Precorrin 3B <=> S-Adenosyl-L-homocysteine + Precorrin 4 (R05180, EC 2.1.1.131). Catalysed by precorrin-3B C17-methyltransferase / cobalt-factor III methyltransferase: cobJ.
5. Precorrin 4 => Precorrin 5. S-Adenosyl-L-methionine + Precorrin 4 <=> S-Adenosyl-L-homocysteine + Precorrin 5 (R05181, EC 2.1.1.133). Catalysed by precorrin-4/cobalt-precorrin-4 C11-methyltransferase: G7082_09075.
6. Precorrin 5 => Precorrin 6X. Reaction R05219. No gene is listed for this step.
7. Precorrin 6X => Precorrin 6Y. Precorrin 6Y + NADP+ <=> Precorrin 6X + NADPH + H+ (R05150, EC 1.3.1.54). Catalysed by precorrin-6A/cobalt-precorrin-6A reductase: cobK.
8. Precorrin 6Y => Precorrin 8X. Reaction R05149. No gene is listed for this step.
9. Precorrin 8X <=> Hydrogenobyrinate (R05177, EC 5.4.99.61). Catalysed by precorrin-8X/cobalt-precorrin-8 methylmutase: G7082_09055.
10. Hydrogenobyrinate => Hydrogenobyrinate a,c diamide. Hydrogenobyrinate + 2 L-Glutamine + 2 ATP + 2 H2O <=> Hydrogenobyrinate a,c diamide + 2 Orthophosphate + 2 L-Glutamate + 2 ADP (R05224, EC 6.3.5.9). Catalysed by cobyrinic acid a,c-diamide synthase: G7082_09045.
11. Hydrogenobyrinate a,c diamide => Cob(II)yrinate a,c diamide. Reaction R05227. No gene is listed for this step.

Further reactions:
- Coproporphyrin III => Fe-coproporphyrin III. Fe-coproporphyrin III + 2 H+ <=> Coproporphyrin III + Fe2+ (R11329, EC 4.99.1.9). Catalysed by protoporphyrin/coproporphyrin ferrochelatase: hemH.
- Cob(I)yrinate a,c diamide => Adenosyl cobyrinate a,c diamide. Cob(I)yrinate a,c diamide + ATP <=> Adenosyl cobyrinate a,c diamide + Triphosphate (R05220, EC 2.5.1.17). Catalysed by cob(I)alamin adenosyltransferase: G7082_14480, G7082_00740, G7082_08930, G7082_09135.
- Cob(I)alamin => Cobamide coenzyme. ATP + Cob(I)alamin <=> Triphosphate + Cobamide coenzyme (R01492, EC 2.5.1.154, 2.5.1.17). Catalysed by cob(I)alamin adenosyltransferase: G7082_14480, G7082_00740, G7082_08930, G7082_09135; ethanolamine utilization cobalamin adenosyltransferase: G7082_08990.
- L-Threonine => L-Threonine O-3-phosphate. L-Threonine + ATP <=> L-Threonine O-3-phosphate + ADP (R06531, EC 2.7.1.177). Catalysed by L-threonine kinase: G7082_09040.
- L-Threonine O-3-phosphate => D-1-Aminopropan-2-ol O-phosphate. L-Threonine O-3-phosphate <=> D-1-Aminopropan-2-ol O-phosphate + CO2 (R06530, EC 4.1.1.81). Catalysed by threonine-phosphate decarboxylase: G7082_09035.
- Cobinamide => Adenosyl cobinamide. ATP + Cobinamide <=> Triphosphate + Adenosyl cobinamide (R07268, EC 2.5.1.17). Catalysed by cob(I)alamin adenosyltransferase: G7082_14480, G7082_00740, G7082_08930, G7082_09135.

Modules complete in this genome:
- Cobalamin biosynthesis, anaerobic, uroporphyrinogen III => sirohydrochlorin => cobyrinate a,c-diamide (M00924)
